MapMan bin: Cell cycle organisation > cell cycle control > cyclin-dependent regulation > cyclin activities > cyclin (CYCA)
Species: Carica papaya
Database: MapMan bin assignment (PLAZA 5.0)
Identifier: 13.1.1.1.1
Parent bin: Cell cycle organisation > cell cycle control > cyclin-dependent regulation > cyclin activities

Genes assigned to this bin (4):
- Cpa.g.sc10.177
- Cpa.g.sc21.135
- Cpa.g.sc64.133
- Cpa.g.sc91.13
